Glutamate metabolism in Clostridium cochlearium NCTC13027
Subsystem of AGORA2 Clostridium cochlearium NCTC13027, a genome-scale metabolic model of Clostridium cochlearium NCTC13027, version 2.01. It holds 7 reactions and 7 genes.

1. glutamate racemase, EC 5.1.1.3
   D-Glutamate <-> L-glutamate  (cytosol)
   Genes: murI

2. Glutamine Synthetase, EC 6.3.1.2
   ATP + L-glutamate + Ammonium -> ADP + L-glutamine + proton + hydrogenphosphate  (cytosol)
   Genes: CKV72_RS11640

3. glutaminase, EC 1.4.1.13, 1.4.7.1, 3.5.1.2, 3.5.1.38, 4.3.3.6, 6.3.4.2, 6.3.5.2, 6.3.5.4, 6.3.5.5
   L-glutamine + Water -> L-glutamate + Ammonium  (cytosol)
   Genes: glsA or CKV72_RS02720

4. glutamate dehydrogenase (NAD), EC 1.4.1.4
   L-glutamate + Water + Nicotinamide adenine dinucleotide -> 2-Oxoglutarate + proton + Nicotinamide adenine dinucleotide - reduced + Ammonium  (cytosol)
   Genes: CKV72_RS05355

5. L-Glutamate:NADP+ oxidoreductase (transaminating), EC 1.4.1.13
   2 L-glutamate + Nicotinamide adenine dinucleotide phosphate <-> 2-Oxoglutarate + L-glutamine + proton + Nicotinamide adenine dinucleotide phosphate - reduced  (cytosol)
   Genes: gltA and unknown gene

6. 1-pyrroline-5-carboxylate dehydrogenase, EC 1.5.1.12
   1-Pyrroline-5-carboxylate + 2 Water + Nicotinamide adenine dinucleotide -> L-glutamate + proton + Nicotinamide adenine dinucleotide - reduced  (cytosol)
   Genes: CKV72_RS05770

7. 1-pyrroline-5-carboxylate dehydrogenase, EC 1.5.1.12
   L-Glutamate 5-semialdehyde + Water + Nicotinamide adenine dinucleotide -> L-glutamate + 2 proton + Nicotinamide adenine dinucleotide - reduced  (cytosol)
   Genes: CKV72_RS05770